# Starch and sucrose metabolism - Peptostreptococcus equinus
KEGG pathway peb00500
Organism: Peptostreptococcus equinus (Prokaryotes > Bacteria > Clostridia > Peptostreptococcus)
Derived from the reference map by orthology, which does not show that the pathway is active here.
Class: Metabolism > Carbohydrate metabolism

Reactions:
  D-Glucose 1-phosphate => UDP-glucose. UTP + D-Glucose 1-phosphate <=> Diphosphate + UDP-glucose (R00289, EC 2.7.7.9). Catalysed by UTP--glucose-1-phosphate uridylyltransferase: galU (O0R46_00985).
  D-Glucose 1-phosphate <=> D-Glucose 6-phosphate (R08639, EC 5.4.2.2). Catalysed by phosphoglucomutase: O0R46_05065.
  D-Glucose 6-phosphate <=> D-Fructose 6-phosphate (R00771, EC 5.3.1.9). Catalysed by glucose-6-phosphate isomerase: O0R46_02355.
